Pathway: Toluene degradation - Symbiopectobacterium purcellii
KEGG pathway sym00623
Organism: Symbiopectobacterium purcellii (Prokaryotes > Bacteria > Enterobacteria > Symbiopectobacterium)
The steps and any description are KEGG's general ones. This genome's genes are matched to them by orthology.
Class: Metabolism > Xenobiotics biodegradation and metabolism

## Reactions
  3-Chloro-2-methyldienelactone => 3-Chloro-2-methylmaleylacetate. 3-Chloro-2-methyldienelactone + H2O <=> 3-Chloro-2-methylmaleylacetate (R09220, EC 3.1.1.45). Catalysed by carboxymethylenebutenolidase: K6K13_18695, K6K13_04680.
  2-Chloro-5-methyl-cis-dienelactone => 2-Chloro-5-methylmaleylacetate. 2-Chloro-5-methyl-cis-dienelactone + H2O <=> 2-Chloro-5-methylmaleylacetate (R09222, EC 3.1.1.45). Catalysed by carboxymethylenebutenolidase: K6K13_18695, K6K13_04680.
